Assembly of the ORC complex at the origin of replication

Organism: Mus musculus
Source: Reactome R-MMU-68616

Inferred computationally, by protein orthology, from the curated human pathway; names of forms and residue numbers follow that pathway's proteins.

References, PMID: 33801762, 25689043, 23187890, 33298899, 17716973, 22751019, 25784553, 24003239, 16762929, 21555516, 26139588, 16549788, 22398447, 32808929, 23795651

Part of: Assembly of the pre-replicative complex

Steps, following the curated links (steps without a link are placed after those that make their inputs):

Step 1: ORC2 binds ORC3
ORC3 + ORC2 -> ORC2:ORC3
Takes place in: nucleoplasm
Where:
  ORC2:ORC3 = complex of ORC3, ORC2
References, PMID: 16549788
Followed by: step 2

Step 2: ORC5 binds ORC2:ORC3
ORC5 + ORC2:ORC3 -> ORC2:ORC3:ORC5
Takes place in: nucleoplasm
Where:
  ORC2:ORC3:ORC5 = complex of ORC5, ORC2:ORC3
References, PMID: 16549788, 17716973
Followed by: step 3

Step 3: Formation of ORC(2-5) complex
ORC2:ORC3:ORC5 + ORC4 -> ORC(2-5)
Takes place in: nucleoplasm
Activated by: ATP
Where:
  ORC(2-5) = complex of ORC2:ORC3:ORC5, ORC4
References, PMID: 17680271, 16762929, 21555516, 16549788, 12909626, 33298899, 17716973, 32808929
Followed by: step 4

Step 4: Formation of ORC(1-5) complex
ORC(2-5) + ORC1:origin of replication -> ORC(1-5):origin of replication
Takes place in: nucleoplasm
Where:
  ORC1:origin of replication = complex of ORC1, Ghost homologue of origin of replication
  ORC(1-5):origin of replication = complex of ORC(1-5), Ghost homologue of origin of replication
  ORC(1-5) = complex of ORC(2-5), ORC1
References, PMID: 21555516, 16762929, 33298899, 32808929
Followed by: step 8

Step 5: ORC6 binds KPNA1 or KPNA6
ORC6 + KPNA1,KPNA6:KPNB1 -> ORC6:KPNA1,KPNA6:KPNB1
Takes place in: cytosol
Where:
  KPNA1,KPNA6:KPNB1 = complex of Kpnb1, KPNA1,KPNA6
  KPNA1,KPNA6 = any of Kpna1, Kpna6
  ORC6:KPNA1,KPNA6:KPNB1 = complex of ORC6, KPNA1,KPNA6:KPNB1
References, PMID: 21555516
Followed by: step 6

Step 6: ORC6 is phosphorylated on T195
ATP + ORC6:KPNA1,KPNA6:KPNB1 -> ADP + p-T195-ORC6:KPNA1,KPNA6:KPNB1
Takes place in: cytosol
Where:
  p-T195-ORC6:KPNA1,KPNA6:KPNB1 = complex of phospho-Orc6, KPNA1,KPNA6:KPNB1
  phospho-Orc6: with O-phospho-L-threonine at 195
References, PMID: 21555516
Followed by: step 7

Step 7: ORC6 translocates to the nucleus
p-T195-ORC6:KPNA1,KPNA6:KPNB1 [cytosol] -> phospho-Orc6 [nucleoplasm] + KPNA1,KPNA6:KPNB1 [nucleoplasm]
References, PMID: 21555516
Followed by: step 8

Step 8: Formation of ORC(1-6) complex
ORC(1-5):origin of replication + phospho-Orc6 -> ORC(1-6):origin of replication
Takes place in: nucleoplasm
Where:
  ORC(1-6):origin of replication = complex of ORC(1-5):origin of replication, phospho-Orc6
References, PMID: 21555516, 16762929, 26139588

Step 9: ORC1 translocates to the nucleus
ORC1 [cytosol] -> ORC1 [nucleoplasm]
References, PMID: 21555516

Genes (9): Kpna1, Kpna6, Kpnb1, Orc1, Orc2, Orc3, Orc4, Orc5, Orc6